Organism: Pararhodospirillum photometricum DSM 122. Proteins placed by automatic annotation (unreviewed entries).

Sub-pathway: S-adenosyl-L-methionine from L-methionine
Step 1 of 1: methionine adenosyltransferase (EC 2.5.1.6). Genes: metK2 (RSPPHO_00187, H6SMD0)
  L-methionine + ATP + H2O = S-adenosyl-L-methionine + phosphate + diphosphate [RHEA:21080]

Pathway: S-adenosyl-L-methionine biosynthesis (amino-acid biosynthesis) in Pararhodospirillum photometricum DSM 122.
